Organism: Polynucleobacter aenigmaticus. Proteins placed by automatic annotation (unreviewed entries).

Member: anhydro-N-acetylmuramic acid kinase (EC 2.7.1.170). Genes: anmK (CBI30_00840, A0A254Q0N5)
  1,6-anhydro-N-acetyl-beta-muramate + ATP + H2O = N-acetyl-D-muramate 6-phosphate + ADP + H(+) [RHEA:24952]

Pathway: 1,6-anhydro-N-acetylmuramate degradation (amino-sugar metabolism) in Polynucleobacter aenigmaticus.
